Organism: Chryseobacterium elymi. Proteins placed by automatic annotation (unreviewed entries).

Sub-pathway: 7,8-diaminononanoate from 8-amino-7-oxononanoate (SAM route)
Step 1 of 1: adenosylmethionine--8-amino-7-oxononanoate transaminase (EC 2.6.1.62). Genes: bioA (DRF60_08200, A0A3D9DKC7)
  (8S)-8-amino-7-oxononanoate + S-adenosyl-L-methionine = S-adenosyl-4-methylsulfanyl-2-oxobutanoate + (7R,8S)-7,8-diammoniononanoate [RHEA:16861]

Sub-pathway: biotin from 7,8-diaminononanoate
Step 1 of 2: dethiobiotin synthase (EC 6.3.3.3). Genes: bioD (DRF60_08210, A0A3D9DKT5)
  (7R,8S)-7,8-diammoniononanoate + CO2 + ATP = (4R,5S)-dethiobiotin + ADP + phosphate + 3 H(+) [RHEA:15805]
  (7R,8S)-8-amino-7-(carboxyamino)nonanoate + ATP = (4R,5S)-dethiobiotin + ADP + phosphate + H(+) [RHEA:63684]
Step 2 of 2: biotin synthase (EC 2.8.1.6). Genes: bioB (DRF60_08205, A0A3D9DK71)
  (4R,5S)-dethiobiotin + (sulfur carrier)-SH + 2 reduced [2Fe-2S]-[ferredoxin] + 2 S-adenosyl-L-methionine = (sulfur carrier)-H + biotin + 2 5'-deoxyadenosine + 2 L-methionine + 2 oxidized [2Fe-2S]-[ferredoxin] [RHEA:22060]

Pathway: biotin biosynthesis (cofactor biosynthesis) in Chryseobacterium elymi.
